Organism: Lonicera japonica
Source: MapMan bin assignment (PLAZA 5.0)

Subgroup 1 (17):
Lj7C538G19, Lj4A103T46, Lj7C538T12, Lj2P973T12, Lj8A237G26, Lj1A1034T53, Lj1A891G67, Lju124C23T7, Lj1P260T12, Lj1A925T66, Lj2C357G5, Lj9C563G7, Lj2C1048T3, Lj2C1042G4, Lj2A364G20, Lj1A925G63, Lj1C181T4

Decapping complex (8):
Lj1A257G22, Lj1A897T44, Lj2A143T31, Lj2A968G33, Lj2C143T8, Lj3A1021G35, Lj3A882G53, Lj3C1021G8

Exoribonuclease (1):
Lj3C890G15

XRN4-exoribonuclease cofactor (1):
Lj1A247T60

Factor (2):
Lj1C905G11, Lj3A1011T29

Helicase (3):
Lj7A516G82, Lj8A233T59, Lj9C581T5

Exoribonuclease (1):
Lj4A611G30

MapMan bin: RNA processing > RNA surveillance > mRNA deadenylation-dependent decay
Identifier: 16.4.2
Parent bin: RNA processing > RNA surveillance
Child terms with annotated genes: RNA processing > RNA surveillance > mRNA deadenylation-dependent decay > mRNA deadenylation (17); RNA processing > RNA surveillance > mRNA deadenylation-dependent decay > mRNA decapping complex (8); RNA processing > RNA surveillance > mRNA deadenylation-dependent decay > exoribonuclease (XRN4) (1); RNA processing > RNA surveillance > mRNA deadenylation-dependent decay > XRN4-exoribonuclease cofactor (LARP1) (1); RNA processing > RNA surveillance > mRNA deadenylation-dependent decay > mRNA decay factor (PAT1) (2); RNA processing > RNA surveillance > mRNA deadenylation-dependent decay > mRNA helicase (DHH1/DDX6) (3); RNA processing > RNA surveillance > mRNA deadenylation-dependent decay > exoribonuclease (SOV) (1)
